Organism: Panicum hallii
Source: MapMan bin assignment (PLAZA 5.0)

Genes assigned to this bin (1):
- Pahal.1G394500

MapMan bin: Protein biosynthesis > ribosome biogenesis > small ribosomal subunit (SSU) > SSU processome > pre-40S ribosomal subunit nuclear assembly > UtpC module > assembly factor (RRP7)
Identifier: 17.1.3.2.1.4.2
Parent bin: Protein biosynthesis > ribosome biogenesis > small ribosomal subunit (SSU) > SSU processome > pre-40S ribosomal subunit nuclear assembly > UtpC module
